Pentose phosphate pathway - Immundisolibacter cernigliae
KEGG pathway gbi00030
Organism: Immundisolibacter cernigliae (Prokaryotes > Bacteria > other Gammaproteobacteria > Immundisolibacter)
Genes are placed on KEGG's reference pathway by orthology. The organism may not use every step.
Class: Metabolism > Carbohydrate metabolism

The pentose phosphate pathway is a process of glucose turnover that produces NADPH as reducing equivalents and pentoses as essential parts of nucleotides. There are two different phases in the pathway. One is irreversible oxidative phase in which glucose-6P is converted to ribulose-5P by oxidative decarboxylation, and NADPH is generated. The other is reversible non-oxidative phase in which phosphorylated sugars are interconverted to generate xylulose-5P, ribulose-5P, and ribose-5P. Phosphoribosyl pyrophosphate (PRPP) formed from ribose-5P is an activated compound used in the biosynthesis of histidine and purine/pyrimidine nucleotides. This pathway map also shows the Entner-Doudoroff pathway where 6-P-gluconate is dehydrated and then cleaved into pyruvate and glyceraldehyde-3P.

Pentose phosphate pathway, non-oxidative phase, fructose-6P => ribose-5P (module M00007, complete in this genome):
1) D-Fructose 6-phosphate + D-Glyceraldehyde 3-phosphate <=> D-Erythrose 4-phosphate + D-Xylulose 5-phosphate (R01067, EC 2.2.1.1). Catalysed by transketolase: PG2T_14780.
2) D-Erythrose 4-phosphate + D-Fructose 6-phosphate <=> Sedoheptulose 7-phosphate + D-Glyceraldehyde 3-phosphate. Sedoheptulose 7-phosphate + D-Glyceraldehyde 3-phosphate <=> D-Erythrose 4-phosphate + D-Fructose 6-phosphate (R08575, EC 2.2.1.2). Catalysed by transaldolase: PG2T_06790, PG2T_14340.
3) Sedoheptulose 7-phosphate + D-Glyceraldehyde 3-phosphate <=> D-Ribose 5-phosphate + D-Xylulose 5-phosphate (R01641, EC 2.2.1.1). Catalysed by transketolase: PG2T_14780.
4) D-Xylulose 5-phosphate <=> D-Ribulose 5-phosphate. D-Ribulose 5-phosphate <=> D-Xylulose 5-phosphate (R01529, EC 5.1.3.1). Catalysed by ribulose-phosphate 3-epimerase: PG2T_08050.
5) D-Ribulose 5-phosphate <=> D-Ribose 5-phosphate. D-Ribose 5-phosphate <=> D-Ribulose 5-phosphate (R01056, EC 5.3.1.6). Catalysed by ribose 5-phosphate isomerase A: PG2T_02775.

Entner-Doudoroff pathway, glucose-6P => glyceraldehyde-3P + pyruvate (module M00008, complete in this genome):
1) beta-D-Glucose 6-phosphate => D-Glucono-1,5-lactone 6-phosphate. beta-D-Glucose 6-phosphate + NADP+ <=> D-Glucono-1,5-lactone 6-phosphate + NADPH + H+ (R02736, EC 1.1.1.363, 1.1.1.49). Catalysed by glucose-6-phosphate 1-dehydrogenase: PG2T_14380.
2) D-Glucono-1,5-lactone 6-phosphate => 6-Phospho-D-gluconate. D-Glucono-1,5-lactone 6-phosphate + H2O <=> 6-Phospho-D-gluconate (R02035, EC 3.1.1.31). Catalysed by 6-phosphogluconolactonase: PG2T_14375.
3) 6-Phospho-D-gluconate => 2-Dehydro-3-deoxy-6-phospho-D-gluconate. 6-Phospho-D-gluconate <=> 2-Dehydro-3-deoxy-6-phospho-D-gluconate + H2O (R02036, EC 4.2.1.12). Catalysed by phosphogluconate dehydratase: PG2T_14385.
4) 2-Dehydro-3-deoxy-6-phospho-D-gluconate <=> D-Glyceraldehyde 3-phosphate + Pyruvate (R05605, EC 4.1.2.14). Catalysed by 2-dehydro-3-deoxyphosphogluconate aldolase / (4S)-4-hydroxy-2-oxoglutarate aldolase: PG2T_14390.

Pentose phosphate pathway (Pentose phosphate cycle) (module M00004, partly present):
1) beta-D-Glucose 6-phosphate => D-Glucono-1,5-lactone 6-phosphate. Reaction R02736 (PG2T_14380), as in step 1 of module M00008. Alternatively: beta-D-Glucose 6-phosphate + NAD+ <=> D-Glucono-1,5-lactone 6-phosphate + NADH + H+ (R10907, EC 1.1.1.363). Catalysed by glucose-6-phosphate 1-dehydrogenase: PG2T_14380.
2) D-Glucono-1,5-lactone 6-phosphate => 6-Phospho-D-gluconate. Reaction R02035 (PG2T_14375), as in step 2 of module M00008.
3) 6-Phospho-D-gluconate => D-Ribulose 5-phosphate. Reaction R01528 or R10221. No gene is listed for this step.
4) D-Ribulose 5-phosphate <=> D-Xylulose 5-phosphate. Reaction R01529 (PG2T_08050), as in step 4 of module M00007.
5) From the product of step 3: D-Ribulose 5-phosphate <=> D-Ribose 5-phosphate. Reaction R01056 (PG2T_02775), as in step 5 of module M00007.
6) D-Ribose 5-phosphate + D-Xylulose 5-phosphate <=> Sedoheptulose 7-phosphate + D-Glyceraldehyde 3-phosphate. Reaction R01641 (PG2T_14780), as in step 3 of module M00007.
7) Sedoheptulose 7-phosphate + D-Glyceraldehyde 3-phosphate <=> D-Erythrose 4-phosphate + D-Fructose 6-phosphate. Reaction R08575 (PG2T_06790, PG2T_14340), as in step 2 of module M00007.
8) D-Erythrose 4-phosphate + D-Xylulose 5-phosphate <=> D-Fructose 6-phosphate + D-Glyceraldehyde 3-phosphate. Reaction R01067 (PG2T_14780), as in step 1 of module M00007.
9) D-Fructose 6-phosphate <=> alpha-D-Glucose 6-phosphate. alpha-D-Glucose 6-phosphate <=> D-Fructose 6-phosphate (R13199, EC 5.3.1.9). Catalysed by glucose-6-phosphate isomerase: PG2T_07795.
10) alpha-D-Glucose 6-phosphate <=> beta-D-Glucose 6-phosphate (R02739, EC 5.3.1.9). Catalysed by glucose-6-phosphate isomerase: PG2T_07795.

Further reactions:
  D-Fructose 1,6-bisphosphate <=> D-Glyceraldehyde 3-phosphate. D-Fructose 1,6-bisphosphate <=> Glycerone phosphate + D-Glyceraldehyde 3-phosphate (R01068, EC 4.1.2.13). Catalysed by fructose-bisphosphate aldolase, class I: PG2T_04750.
  D-Ribose 5-phosphate <=> 5-Phospho-alpha-D-ribose 1-diphosphate. ATP + D-Ribose 5-phosphate <=> AMP + 5-Phospho-alpha-D-ribose 1-diphosphate (R01049, EC 2.7.6.1). Catalysed by ribose-phosphate pyrophosphokinase: PG2T_07180.
  D-Xylulose 5-phosphate => D-Glyceraldehyde 3-phosphate. D-Xylulose 5-phosphate + Orthophosphate <=> Acetyl phosphate + D-Glyceraldehyde 3-phosphate + H2O (R01621, EC 4.1.2.9). Catalysed by xylulose-5-phosphate/fructose-6-phosphate phosphoketolase: PG2T_06795, PG2T_12725.
  D-Fructose 1,6-bisphosphate => D-Fructose 6-phosphate. D-Fructose 1,6-bisphosphate + H2O <=> D-Fructose 6-phosphate + Orthophosphate (R00762, EC 3.1.3.11). Catalysed by fructose-1,6-bisphosphatase I: PG2T_11545.
  alpha-D-Glucose 6-phosphate <=> beta-D-Fructose 6-phosphate (R02740, EC 5.3.1.9). Catalysed by glucose-6-phosphate isomerase: PG2T_07795.
  alpha-D-Ribose 1-phosphate <=> D-Ribose 5-phosphate (R01057, EC 5.4.2.2). Catalysed by phosphoglucomutase: PG2T_12720; phosphomannomutase / phosphoglucomutase: PG2T_08055.

Modules complete in this genome:
  PRPP biosynthesis, ribose-5P => PRPP (M00005)
  Pentose phosphate pathway, non-oxidative phase, fructose-6P => ribose-5P (M00007)
  Entner-Doudoroff pathway, glucose-6P => glyceraldehyde-3P + pyruvate (M00008)
